A KEGG organism pathway
Organism: Saxibacter everestensis (Prokaryotes > Bacteria > Actinomycetota > Saxibacter)
Projected from a reference pathway through KEGG orthologs, so not all of it need apply to this organism.

## Reaction sequence 1
1. Acetyl-CoA + Oxaloacetate <=> Citrate. Citrate + CoA <=> Acetyl-CoA + H2O + Oxaloacetate (R00351, EC 2.3.3.1, 2.3.3.5). Catalysed by citrate synthase: LWF01_10470; 2-methylcitrate synthase: LWF01_12815.
2. Citrate <=> Isocitrate. Citrate <=> cis-Aconitate + H2O (R01325, EC 4.2.1.3). Catalysed by aconitate hydratase A / 2-methylisocitrate dehydratase: acnA (LWF01_06210). Then: Isocitrate <=> cis-Aconitate + H2O (R01900, EC 4.2.1.3). Catalysed by aconitate hydratase A / 2-methylisocitrate dehydratase: acnA. Alternatively: Citrate <=> Isocitrate (R01324, EC 4.2.1.3). Catalysed by aconitate hydratase A / 2-methylisocitrate dehydratase: acnA.
3. Isocitrate => 2-Oxoglutarate. Isocitrate + NADP+ <=> Oxalosuccinate + NADPH + H+ (R01899, EC 1.1.1.42). Catalysed by isocitrate dehydrogenase: LWF01_11635. Then: Oxalosuccinate <=> 2-Oxoglutarate + CO2 (R00268, EC 1.1.1.42). Catalysed by isocitrate dehydrogenase: LWF01_11635. Alternatively: Isocitrate + NADP+ <=> 2-Oxoglutarate + CO2 + NADPH + H+ (R00267, EC 1.1.1.42). Catalysed by isocitrate dehydrogenase: LWF01_11635.
4. 2-Oxoglutarate + Enzyme N6-(lipoyl)lysine => [Dihydrolipoyllysine-residue succinyltransferase] S-succinyldihydrolipoyllysine. 2-Oxoglutarate + Thiamin diphosphate <=> 3-Carboxy-1-hydroxypropyl-ThPP + CO2 (R00621, EC 1.2.4.2). Catalysed by multifunctional 2-oxoglutarate metabolism enzyme: LWF01_10160. Then: 3-Carboxy-1-hydroxypropyl-ThPP + Enzyme N6-(lipoyl)lysine <=> [Dihydrolipoyllysine-residue succinyltransferase] S-succinyldihydrolipoyllysine + Thiamin diphosphate (R03316, EC 1.2.4.2). Catalysed by multifunctional 2-oxoglutarate metabolism enzyme: LWF01_10160. Alternatively: 2-Oxoglutarate + Enzyme N6-(lipoyl)lysine <=> [Dihydrolipoyllysine-residue succinyltransferase] S-succinyldihydrolipoyllysine + CO2 (R01700, EC 1.2.4.2). Catalysed by multifunctional 2-oxoglutarate metabolism enzyme: LWF01_10160.
5. [Dihydrolipoyllysine-residue succinyltransferase] S-succinyldihydrolipoyllysine <=> Succinyl-CoA + Enzyme N6-(dihydrolipoyl)lysine. Succinyl-CoA + Enzyme N6-(dihydrolipoyl)lysine <=> CoA + [Dihydrolipoyllysine-residue succinyltransferase] S-succinyldihydrolipoyllysine (R02570, EC 2.3.1.61). Catalysed by multifunctional 2-oxoglutarate metabolism enzyme: LWF01_10160.
6. Enzyme N6-(dihydrolipoyl)lysine <=> Enzyme N6-(lipoyl)lysine. Enzyme N6-(dihydrolipoyl)lysine + NAD+ <=> Enzyme N6-(lipoyl)lysine + NADH + H+ (R07618, EC 1.8.1.4). Catalysed by dihydrolipoyl dehydrogenase: lpdA (LWF01_06965).
7. Succinyl-CoA <=> Succinate. ATP + Succinate + CoA <=> ADP + Orthophosphate + Succinyl-CoA (R00405, EC 6.2.1.5). Catalysed by succinyl-CoA synthetase alpha subunit: sucD (LWF01_03925); succinyl-CoA synthetase beta subunit: sucC (LWF01_03920).
8. Succinate <=> Fumarate. Quinone + Succinate <=> Hydroquinone + Fumarate (R02164, EC 1.3.5.1). Catalysed by succinate dehydrogenase flavoprotein subunit: LWF01_03430, sdhA (LWF01_12075); succinate dehydrogenase iron-sulfur subunit: LWF01_12080; succinate dehydrogenase cytochrome b subunit: sdhC (LWF01_12065); succinate dehydrogenase membrane anchor subunit: LWF01_12070.
9. Fumarate <=> (S)-Malate. (S)-Malate <=> Fumarate + H2O (R01082, EC 4.2.1.2). Catalysed by fumarate hydratase, class II: LWF01_10970.
10. (S)-Malate => Oxaloacetate. (S)-Malate + NAD+ <=> Oxaloacetate + NADH + H+ (R00342, EC 1.1.1.37). Catalysed by malate dehydrogenase: LWF01_11640. Alternatively: (S)-Malate + Quinone <=> Oxaloacetate + Hydroquinone (R00361, EC 1.1.5.4). Catalysed by malate dehydrogenase (quinone): LWF01_13845.

## Reaction sequence 2
1. Pyruvate + Thiamin diphosphate => 2-(alpha-Hydroxyethyl)thiamine diphosphate. Pyruvate + Thiamin diphosphate <=> 2-(alpha-Hydroxyethyl)thiamine diphosphate + CO2 (R00014, EC 1.2.4.1). Catalysed by pyruvate dehydrogenase E1 component: aceE (LWF01_06610), aceE (LWF01_15180).
2. 2-(alpha-Hydroxyethyl)thiamine diphosphate + Enzyme N6-(lipoyl)lysine <=> [Dihydrolipoyllysine-residue acetyltransferase] S-acetyldihydrolipoyllysine + Thiamin diphosphate (R03270, EC 1.2.4.1). Catalysed by pyruvate dehydrogenase E1 component: aceE.
3. [Dihydrolipoyllysine-residue acetyltransferase] S-acetyldihydrolipoyllysine <=> Acetyl-CoA + Enzyme N6-(dihydrolipoyl)lysine. Acetyl-CoA + Enzyme N6-(dihydrolipoyl)lysine <=> CoA + [Dihydrolipoyllysine-residue acetyltransferase] S-acetyldihydrolipoyllysine (R02569, EC 2.3.1.12). Catalysed by pyruvate dehydrogenase E2 component (dihydrolipoyllysine-residue acetyltransferase): sucB (LWF01_06960).
Alternative to steps 1-3: Pyruvate => Acetyl-CoA. Pyruvate + CoA + NAD+ <=> Acetyl-CoA + CO2 + NADH + H+ (R00209, EC 1.2.1.104). Catalysed by pyruvate dehydrogenase E1 component: aceE; dihydrolipoyl dehydrogenase: lpdA; pyruvate dehydrogenase E2 component (dihydrolipoyllysine-residue acetyltransferase): sucB.
4. Enzyme N6-(dihydrolipoyl)lysine <=> Enzyme N6-(lipoyl)lysine. Reaction R07618 (lpdA), as in step 6 of reaction sequence 1.

## Further reactions
Oxaloacetate => Phosphoenolpyruvate. GTP + Oxaloacetate <=> GDP + Phosphoenolpyruvate + CO2 (R00431, EC 4.1.1.32). Catalysed by phosphoenolpyruvate carboxykinase (GTP): LWF01_13970.
Oxaloacetate => Phosphoenolpyruvate. ITP + Oxaloacetate <=> IDP + Phosphoenolpyruvate + CO2 (R00726, EC 4.1.1.32). Catalysed by phosphoenolpyruvate carboxykinase (GTP): LWF01_13970.
Pyruvate => Oxaloacetate. ATP + Pyruvate + HCO3- <=> ADP + Orthophosphate + Oxaloacetate (R00344, EC 6.4.1.1). Catalysed by pyruvate carboxylase: LWF01_07120.

This pathway is Citrate cycle (TCA cycle) - Saxibacter everestensis.
KEGG pathway sevr00020
Class: Metabolism > Carbohydrate metabolism

## Modules complete in this genome
Citrate cycle, first carbon oxidation, oxaloacetate => 2-oxoglutarate (M00010)
Citrate cycle, second carbon oxidation, 2-oxoglutarate => oxaloacetate (M00011)
Gluconeogenesis, oxaloacetate => fructose-6P (M00003)
Citrate cycle (TCA cycle, Krebs cycle) (M00009)
Pyruvate oxidation, pyruvate => acetyl-CoA (M00307)
Methylcitrate cycle (M00982)
